Organism: Thiocystis violascens DSM 198. Proteins placed by automatic annotation (unreviewed entries).

Member: D-glycero-beta-D-manno-heptose 1-phosphate adenylyltransferase (EC 2.7.7.70); D-glycero-beta-D-manno-heptose-7-phosphate kinase (EC 2.7.1.167). Genes: hldE (Thivi_2101, I3YAN6)
  D-glycero-beta-D-manno-heptose 1-phosphate + ATP + H(+) = ADP-D-glycero-beta-D-manno-heptose + diphosphate [RHEA:27465]
  D-glycero-beta-D-manno-heptose 7-phosphate + ATP = D-glycero-beta-D-manno-heptose 1,7-bisphosphate + ADP + H(+) [RHEA:27473]
Member: lipid IVA 3-deoxy-D-manno-octulosonic acid transferase (EC 2.4.99.12). Genes: Thivi_2103 (I3YAN8)
  lipid IVA (E. coli) + CMP-3-deoxy-beta-D-manno-octulosonate = alpha-Kdo-(2->6)-lipid IVA (E. coli) + CMP + H(+) [RHEA:28066]

Pathway: LPS core biosynthesis (bacterial outer membrane biogenesis) in Thiocystis violascens DSM 198.
